Acarbose and validamycin biosynthesis - Thioclava nitratireducens
KEGG pathway thw00525
Organism: Thioclava nitratireducens (Prokaryotes > Bacteria > Alphaproteobacteria > Thioclava)
Genes are placed on KEGG's reference pathway by orthology. The organism may not use every step.
Class: Metabolism > Biosynthesis of other secondary metabolites

Reactions
* D-Glucose 1-phosphate => dTDP-glucose. dTTP + D-Glucose 1-phosphate <=> Diphosphate + dTDP-glucose (R02328, EC 2.7.7.24). Catalysed by glucose-1-phosphate thymidylyltransferase: BMG03_01810, BMG03_04680.
* dTDP-glucose => dTDP-4-oxo-6-deoxy-D-glucose. dTDP-glucose <=> dTDP-4-oxo-6-deoxy-D-glucose + H2O (R06513, EC 4.2.1.46). Catalysed by dTDP-glucose 4,6-dehydratase: BMG03_01820, BMG03_04690.

Compounds on the reference map, across all species
D-Glucose 1-phosphate; dTDP-glucose; dTDP-4-amino-4,6-dideoxy-D-glucose; Acarbose; dTDP-4-oxo-6-deoxy-D-glucose; Validamycin A; 2-epi-5-epi-Valiolone; 2-epi-5-epi-Valiolone 7-phosphate; 5-epi-Valiolone 7-phosphate; 5-epi-Valiolone; 2-Keto-5-epi-valiolone; Valienone; Valienone 7-phosphate; Salbostatin; Cetoniacytone A; Validoxylamine A; alpha-D-Sedoheptulopyranose 7-phosphate; Acarbose 7IV-phosphate; 5-epi-Valiolol 7-phosphate; 1-epi-Valienol 7-phosphate; 1,7-Diphospho-1-epi-valienol; NDP-1-epi-valienol 7-phosphate; dTDP-acarviose-7-phosphate; 1-epi-Valienol 1-phosphate; NDP-1-epi-valienol; Salbostatin 6'-phosphate; Validamine 7-phosphate; Validone 7-phosphate; Validoxylamine A 7'-phosphate; 2-Amino-5-epi-valiolone; 2-Aminovalienone; Cetoniacytone B; Validamycin B; Valienol 1-phosphate; GDP-valienol; Valienol 7-phosphate

Related pathways
* Pentose phosphate pathway; Amino sugar and nucleotide sugar metabolism
